A KEGG organism pathway
Organism: Roseburia intestinalis XB6B4 (Prokaryotes > Bacteria > Clostridia > Roseburia)
Projected from a reference pathway through KEGG orthologs, so not all of it need apply to this organism.

Reaction sequence 1 (genes listed for only part of it)
(1) alpha-D-Glucose => alpha-D-Glucose 6-phosphate. ATP + alpha-D-Glucose <=> ADP + alpha-D-Glucose 6-phosphate (R01786, EC 2.7.1.2). Catalysed by glucokinase: RO1_41270, RO1_41480.
(2) alpha-D-Glucose 6-phosphate <=> D-Fructose 6-phosphate (R13199, EC 5.3.1.9). Catalysed by glucose-6-phosphate isomerase: RO1_19460.
(3) D-Fructose 6-phosphate => D-Fructose 1,6-bisphosphate. ATP + D-Fructose 6-phosphate <=> ADP + D-Fructose 1,6-bisphosphate (R00756, EC 2.7.1.11). Catalysed by 6-phosphofructokinase 1: RO1_25700; ATP-dependent phosphofructokinase / diphosphate-dependent phosphofructokinase: RO1_01220, RO1_04120.
(4) D-Fructose 1,6-bisphosphate <=> Glycerone phosphate + D-Glyceraldehyde 3-phosphate (R01068, EC 4.1.2.13). Catalysed by fructose-bisphosphate aldolase, class II: RO1_24870.
(5) Glycerone phosphate <=> D-Glyceraldehyde 3-phosphate. Reaction R01015. No gene is listed for this step.
(6) D-Glyceraldehyde 3-phosphate <=> 3-Phospho-D-glyceroyl phosphate. D-Glyceraldehyde 3-phosphate + Orthophosphate + NAD+ <=> 3-Phospho-D-glyceroyl phosphate + NADH + H+ (R01061, EC 1.2.1.12). Catalysed by glyceraldehyde 3-phosphate dehydrogenase (phosphorylating): RO1_27430.
(7) 3-Phospho-D-glyceroyl phosphate <=> 3-Phospho-D-glycerate. ATP + 3-Phospho-D-glycerate <=> ADP + 3-Phospho-D-glyceroyl phosphate (R01512, EC 2.7.2.3). Catalysed by phosphoglycerate kinase: RO1_27440.
(8) 3-Phospho-D-glycerate <=> 2-Phospho-D-glycerate. 2-Phospho-D-glycerate <=> 3-Phospho-D-glycerate (R01518, EC 5.4.2.11, 5.4.2.12). Catalysed by 2,3-bisphosphoglycerate-dependent phosphoglycerate mutase: RO1_16940; 2,3-bisphosphoglycerate-independent phosphoglycerate mutase: RO1_27480.
(9) 2-Phospho-D-glycerate <=> Phosphoenolpyruvate. 2-Phospho-D-glycerate <=> Phosphoenolpyruvate + H2O (R00658, EC 4.2.1.11). Catalysed by enolase 1/2/3: RO1_27160, RO1_36490.
(10) Phosphoenolpyruvate => Pyruvate. ATP + Pyruvate <=> ADP + Phosphoenolpyruvate (R00200, EC 2.7.1.40). Catalysed by pyruvate kinase: RO1_02930.

Reaction sequence 2 (genes listed for only part of it)
(1) Oxaloacetate => Phosphoenolpyruvate. ATP + Oxaloacetate <=> ADP + Phosphoenolpyruvate + CO2 (R00341, EC 4.1.1.49). Catalysed by phosphoenolpyruvate carboxykinase (ATP): RO1_15280.
(2) Phosphoenolpyruvate <=> 2-Phospho-D-glycerate. Reaction R00658 (RO1_27160, RO1_36490), as in step 9 of reaction sequence 1.
(3) 2-Phospho-D-glycerate <=> 3-Phospho-D-glycerate. Reaction R01518 (RO1_16940, RO1_27480), as in step 8 of reaction sequence 1.
(4) 3-Phospho-D-glycerate <=> 3-Phospho-D-glyceroyl phosphate. Reaction R01512 (RO1_27440), as in step 7 of reaction sequence 1.
(5) 3-Phospho-D-glyceroyl phosphate <=> D-Glyceraldehyde 3-phosphate. Reaction R01061 (RO1_27430), as in step 6 of reaction sequence 1.
(6) D-Glyceraldehyde 3-phosphate <=> Glycerone phosphate. Reaction R01015. No gene is listed for this step.
(7) Glycerone phosphate + D-Glyceraldehyde 3-phosphate <=> D-Fructose 1,6-bisphosphate. Reaction R01068 (RO1_24870), as in step 4 of reaction sequence 1.
(8) D-Fructose 1,6-bisphosphate => D-Fructose 6-phosphate. D-Fructose 1,6-bisphosphate + H2O <=> D-Fructose 6-phosphate + Orthophosphate (R00762, EC 3.1.3.11). Catalysed by fructose-1,6-bisphosphatase III: RO1_05570.

Further reactions
Pyruvate <=> Acetyl-CoA. 2 Reduced ferredoxin + Acetyl-CoA + CO2 + 2 H+ <=> 2 Oxidized ferredoxin + Pyruvate + CoA (R01196, EC 1.2.7.1). Catalysed by pyruvate ferredoxin oxidoreductase alpha subunit: RO1_00510; pyruvate ferredoxin oxidoreductase gamma subunit: RO1_00520; pyruvate-ferredoxin/flavodoxin oxidoreductase: RO1_07500.
alpha-D-Glucose <=> beta-D-Glucose (R01602, EC 5.1.3.3). Catalysed by aldose 1-epimerase: RO1_27610, RO1_31390.
beta-D-Glucose => beta-D-Glucose 6-phosphate. ATP + beta-D-Glucose <=> ADP + beta-D-Glucose 6-phosphate (R01600, EC 2.7.1.2). Catalysed by glucokinase: RO1_41270, RO1_41480.
alpha-D-Glucose 6-phosphate <=> beta-D-Glucose 6-phosphate (R02739, EC 5.3.1.9). Catalysed by glucose-6-phosphate isomerase: RO1_19460.
alpha-D-Glucose 6-phosphate <=> beta-D-Fructose 6-phosphate (R02740, EC 5.3.1.9). Catalysed by glucose-6-phosphate isomerase: RO1_19460.
D-Fructose 6-phosphate <=> D-Fructose 1,6-bisphosphate. Diphosphate + D-Fructose 6-phosphate <=> Orthophosphate + D-Fructose 1,6-bisphosphate (R00764, EC 2.7.1.90). Catalysed by ATP-dependent phosphofructokinase / diphosphate-dependent phosphofructokinase: RO1_01220, RO1_04120.
Pyruvate <=> Phosphoenolpyruvate. ATP + Pyruvate + Orthophosphate <=> AMP + Phosphoenolpyruvate + Diphosphate (R00206, EC 2.7.9.1). Catalysed by pyruvate, orthophosphate dikinase: RO1_07940.
(S)-Lactate <=> Pyruvate. (S)-Lactate + NAD+ <=> Pyruvate + NADH + H+ (R00703, EC 1.1.1.27). Catalysed by L-lactate dehydrogenase: RO1_12300, RO1_41870.
D-Glucose 1-phosphate <=> alpha-D-Glucose 6-phosphate (R00959, EC 5.4.2.2). Catalysed by phosphoglucomutase: RO1_18010, RO1_37000.

The pathway described above: Glycolysis / Gluconeogenesis - Roseburia intestinalis XB6B4
KEGG pathway rix00010
Class: Metabolism > Carbohydrate metabolism

Glycolysis is the process of converting glucose into pyruvate and generating small amounts of ATP (energy) and NADH (reducing power). It is a central pathway that produces important precursor metabolites: six-carbon compounds of glucose-6P and fructose-6P and three-carbon compounds of glycerone-P, glyceraldehyde-3P, glycerate-3P, phosphoenolpyruvate, and pyruvate. Acetyl-CoA, another important precursor metabolite, is produced by oxidative decarboxylation of pyruvate. When the enzyme genes of this pathway are examined in completely sequenced genomes, the reaction steps of three-carbon compounds from glycerone-P to pyruvate form a conserved core module, which is found in almost all organisms and which sometimes contains operon structures in bacterial genomes. Gluconeogenesis is a synthesis pathway of glucose from noncarbohydrate precursors. It is essentially a reversal of glycolysis with minor variations of alternative paths.

Modules complete in this genome
Pyruvate oxidation, pyruvate => acetyl-CoA (M00307)
